Organism: Quercus lobata
Source: MapMan bin assignment (PLAZA 5.0)

Polygalacturonase activities (23):
LOC115982637, LOC115987128, QL03p060595, LOC115992769, LOC115984663, LOC115988134, LOC115968310, QRT2, LOC115987973, LOC115988161, QL03p058763, LOC115982885, LOC115979546, QL11p012477, LOC115978279, LOC115987238, QL04p033258, QL10p011934, QL11p009538, QL11p009503, QL93p0135_0005, LOC115981746, LOC115982470

Pectate lyase (17):
LOC115982086, QL08p053360, QL12p033505, LOC115965275, LOC115965528, LOC115954214, LOC115994984, QL12p034198, LOC115959235, LOC115965319, QL03p056059, LOC115964637, LOC115992970, LOC115955974, LOC115978337, LOC115978245, LOC115981556

Lyase (1):
LOC115983994

Acetylesterase (9):
- LOC115962085 (Pectinacetylesterase family protein)
- LOC115971894 (pectin acetylesterase 6-like)
- LOC115972213 (pectin acetylesterase 8-like)
- LOC115982954 (Pectinacetylesterase family protein)
- QL07p048206
- QL12p002469
- QL12p002512
- QL12p002604
- QL93p1997_0007

MapMan bin: Cell wall organisation > pectin > modification and degradation
Identifier: 21.3.5
Parent bin: Cell wall organisation > pectin
Child terms with annotated genes: Cell wall organisation > pectin > modification and degradation > polygalacturonase activities (23); Cell wall organisation > pectin > modification and degradation > pectate lyase (17); Cell wall organisation > pectin > modification and degradation > pectin lyase (1); Cell wall organisation > pectin > modification and degradation > pectin acetylesterase (9)
